Metabolic network rhea_PSEAE of Pseudomonas aeruginosa (strain ATCC 15692 / DSM 22644 / CIP 104116 / JCM 14847 / LMG 12228 / 1C / PRS 101 / PAO1): one group of reactions.

- glutamate 5-kinase: ADP + L-glutamyl 5-phosphate <=> ATP + L-glutamate [generic compartment 1]. Genes: proB
- homoserine kinase: ADP + O-phospho-L-homoserine + H(+) <=> ATP + L-homoserine [generic compartment 1]. Genes: thrB
- NAD(+) kinase: ADP + NADP(+) + H(+) <=> NAD(+) + ATP [generic compartment 1]. Genes: PA3088
- pantothenate kinase: ADP + H(+) + (R)-4'-phosphopantothenate <=> ATP + (R)-pantothenate [generic compartment 1]. Genes: PA4279
- pyridoxal kinase: ADP + pyridoxal 5'-phosphate + H(+) <=> ATP + pyridoxal [generic compartment 1]. Genes: pdxY
- shikimate kinase: ADP + 3-phosphoshikimate + H(+) <=> ATP + shikimate [generic compartment 1]. Genes: aroK
- L-threonylcarbamoyladenylate synthase: hydrogencarbonate + ATP + L-threonine <=> diphosphate + L-threonylcarbamoyladenylate + H2O [generic compartment 1]. Genes: PA0022
- N-acetylmuramate 1-kinase: ADP + H(+) + N-acetyl-alpha-D-muramate 1-phosphate <=> N-acetyl-D-muramate + ATP [generic compartment 1]. Genes: PA0596
- anhydro-N-acetylmuramic acid kinase: N-acetyl-beta-D-muramate 6-phosphate + ADP + H(+) <=> ATP + 1,6-anhydro-N-acetyl-beta-muramate + H2O [generic compartment 1]. Genes: PA0666
- 2-amino-4-hydroxy-6-hydroxymethyldihydropteridine diphosphokinase: AMP + H(+) + (7,8-dihydropterin-6-yl)methyl diphosphate <=> ATP + 6-hydroxymethyl-7,8-dihydropterin [generic compartment 1]. Genes: folK
- mannose-1-phosphate guanylyltransferase: GTP + alpha-D-mannose 1-phosphate + H(+) <=> GDP-alpha-D-mannose + diphosphate [generic compartment 1]. Genes: algA
- selenide, water dikinase: selenophosphate + AMP + 2 H(+) + phosphate <=> hydrogenselenide + ATP + H2O [generic compartment 1]. Genes: selD
- diguanylate cyclase: 2 GTP <=> 2 diphosphate + 3',3'-c-di-GMP [generic compartment 1]. Genes: mucR or PA5487 or tpbB
- D-glycero-beta-D-manno-heptose-7-phosphate kinase: ADP + D-glycero-beta-D-manno-heptose 1,7-bisphosphate + H(+) <=> ATP + D-glycero-beta-D-manno-heptose 7-phosphate [generic compartment 1]. Genes: rfaE
- carbamate kinase: hydrogencarbonate + ATP + NH4(+) <=> ADP + carbamoyl phosphate + H(+) + H2O [generic compartment 1]. Genes: arcC
- 4-(cytidine 5'-diphospho)-2-C-methyl-D-erythritol kinase: ADP + 4-CDP-2-C-methyl-D-erythritol 2-phosphate + H(+) <=> ATP + 4-CDP-2-C-methyl-D-erythritol [generic compartment 1]. Genes: ipk
- 2-C-methyl-D-erythritol 4-phosphate cytidylyltransferase: CTP + H(+) + 2-C-methyl-D-erythritol 4-phosphate <=> diphosphate + 4-CDP-2-C-methyl-D-erythritol [generic compartment 1]. Genes: ygbP
- diacylglycerol kinase (ATP): a 1,2-diacyl-sn-glycerol + ATP <=> ADP + a 1,2-diacyl-sn-glycero-3-phosphate [generic compartment 1]. Genes: dgkA
- non-specific protein-tyrosine kinase: L-tyrosyl-[protein] + ATP <=> rheaG:10137 + ADP [generic compartment 1]. Genes: waaP
- tRNA nucleotidyltransferase: tRNA(n) + a ribonucleoside 5'-diphosphate <=> tRNA(n+1) + phosphate [generic compartment 1]. Genes: rph
- [protein-PII] uridylyltransferase: [protein-PII]-L-tyrosine + UTP <=> [protein-PII]-uridylyl-L-tyrosine + diphosphate [generic compartment 1]. Genes: glnD
- CCA tRNA nucleotidyltransferase: a tRNA precursor + 2 CTP + ATP <=> a tRNA with a 3' CCA end + 3 diphosphate [generic compartment 1]. Genes: cca
- phosphatidylcholine synthase: CMP + a 1,2-diacyl-sn-glycero-3-phosphocholine <=> a CDP-1,2-diacyl-sn-glycerol + choline [generic compartment 1]. Genes: pcs
- phosphatidate cytidylyltransferase: CTP + a 1,2-diacyl-sn-glycero-3-phosphate <=> diphosphate + a CDP-1,2-diacyl-sn-glycerol [generic compartment 1]. Genes: cdsA
- nucleoside-diphosphate kinase: ADP + a ribonucleoside 5'-triphosphate <=> ATP + a ribonucleoside 5'-diphosphate [generic compartment 1]. Genes: ndk
- [glutamine synthetase] adenylyltransferase: [glutamine synthetase]-L-tyrosine + ATP <=> [glutamine synthetase]-O(4)-(5'-adenylyl)-L-tyrosine + diphosphate [generic compartment 1]. Genes: glnE
- ATP-polyphosphate phosphotransferase: [phosphate](n+1) + ADP <=> [phosphate](n) + ATP [generic compartment 1]. Genes: PA0141 or PA2428 or ppk or ppx
- DNA-directed RNA polymerase: RNA(n) + a ribonucleoside 5'-triphosphate <=> diphosphate + RNA(n+1) [generic compartment 1]. Genes: rpoA or rpoB or rpoC or rpoZ
- polyribonucleotide nucleotidyltransferase: RNA(n) + a ribonucleoside 5'-diphosphate <=> RNA(n+1) + phosphate [generic compartment 1]. Genes: pnp
- DNA-directed DNA polymerase: diphosphate + DNA(n+1) <=> DNA(n) + a 2'-deoxyribonucleoside 5'-triphosphate [generic compartment 1]. Genes: PA0669 or polA or dnaE or dinB or holB or holC
- 3-deoxy-manno-octulosonate cytidylyltransferase: CTP + 3-deoxy-alpha-D-manno-oct-2-ulosonate <=> diphosphate + CMP-3-deoxy-beta-D-manno-octulosonate [generic compartment 1]. Genes: kdsB
- malonate decarboxylase holo-[acyl-carrier protein] synthase: apo-[malonate decarboxylase ACP] + 2'-(5''-triphospho-alpha-D-ribosyl)-3'-dephospho-CoA <=> holo-[malonate decarboxylase ACP] + diphosphate [generic compartment 1]. Genes: PA0213
- [isocitrate dehydrogenase (NADP(+))] kinase: L-seryl-[isocitrate dehydrogenase] + ATP <=> O-phospho-L-seryl-[isocitrate dehydrogenase] + ADP [generic compartment 1]. Genes: aceK
- [glutamine synthetase]-adenylyl-L-tyrosine phosphorylase: [glutamine synthetase]-L-tyrosine + ADP <=> [glutamine synthetase]-O(4)-(5'-adenylyl)-L-tyrosine + phosphate [generic compartment 1]. Genes: glnE
- nucleoside-diphosphate kinase: ADP + a 2'-deoxyribonucleoside 5'-triphosphate <=> ATP + a 2'-deoxyribonucleoside 5'-diphosphate [generic compartment 1]. Genes: ndk
- [pyruvate, water dikinase] kinase: [pyruvate, water dikinase] + ADP <=> [pyruvate, water dikinase]-phosphate + AMP [generic compartment 1]. Genes: PA1769
- ([Pyruvate, water dikinase] phosphate) phosphotransferase: [pyruvate, water dikinase] + diphosphate <=> [pyruvate, water dikinase]-phosphate + phosphate [generic compartment 1]. Genes: PA1769
- N-acetyl-alpha-D-muramate 1-phosphate uridylyltransferase: UDP + H(+) + N-acetyl-alpha-D-muramate 1-phosphate <=> UDP-N-acetyl-alpha-D-muramate + phosphate [generic compartment 1]. Genes: PA0597
- protein adenylyltransferase: L-tyrosyl-[protein] + ATP <=> O-(5'-adenylyl)-L-tyrosyl-[protein] + diphosphate [generic compartment 1]. Genes: PA5023
- protein adenylyltransferase: L-threonyl-[protein] + ATP <=> 3-O-(5'-adenylyl)-L-threonyl-[protein] + diphosphate [generic compartment 1]. Genes: PA5023
- GDP-polyphosphate phosphotransferase: [phosphate](n+1) + GDP <=> [phosphate](n) + GTP [generic compartment 1]. Genes: PA0141
- AMP-polyphosphate phosphotransferase: [phosphate](n+1) + AMP <=> [phosphate](n) + ADP [generic compartment 1]. Genes: PA3455
- protein adenylyltransferase: 3-O-(5'-adenylyl)-L-seryl-[protein] + diphosphate <=> L-seryl-[protein] + ATP [generic compartment 1]. Genes: PA5023
- guanylate kinase: GMP + ATP <=> GDP + ADP [generic compartment 1]. Genes: gmk
- nicotinate-nucleotide adenylyltransferase: deamido-NAD(+) + diphosphate <=> nicotinate beta-D-ribonucleotide + ATP + H(+) [generic compartment 1]. Genes: nadD
- sulfate adenylyltransferase: adenosine 5'-phosphosulfate + diphosphate <=> ATP + H(+) + sulfate [generic compartment 1]. Genes: cysN or cysD
- UMP kinase: UDP + ADP <=> UMP + ATP [generic compartment 1]. Genes: pyrH
- ribose-phosphate diphosphokinase: alpha-D-ribofuranose 5-phosphate + ATP <=> 5-phospho-alpha-D-ribose 1-diphosphate + AMP + 3 H(+) [generic compartment 1]. Genes: prs
- adenylyl-sulfate kinase: adenosine 5'-phosphosulfate + ATP <=> 3'-phosphoadenylyl sulfate + ADP + H(+) [generic compartment 1]. Genes: cysC or cysN
- pantetheine-phosphate adenylyltransferase: 3'-dephospho-CoA + diphosphate <=> ATP + H(+) + (R)-4'-phosphopantetheine [generic compartment 1]. Genes: coaD
- (d)CMP kinase: CDP + ADP <=> CMP + ATP [generic compartment 1]. Genes: cmk
- dephospho-CoA kinase: 3'-dephospho-CoA + ATP <=> ADP + CoA + H(+) [generic compartment 1]. Genes: coaE
- phosphoglycerate kinase: (2R)-3-phospho-glyceroyl phosphate + ADP <=> ATP + (2R)-3-phosphoglycerate [generic compartment 1]. Genes: pgk
- glycerol kinase: ADP + sn-glycerol 3-phosphate + H(+) <=> ATP + glycerol [generic compartment 1]. Genes: PA3579 or glpK
- UDP-N-acetylglucosamine diphosphorylase: UTP + N-acetyl-alpha-D-glucosamine 1-phosphate + H(+) <=> diphosphate + UDP-N-acetyl-alpha-D-glucosamine [generic compartment 1]. Genes: glmU
- phospho-N-acetylmuramoyl-pentapeptide-transferase: UMP + di-trans,octa-cis-undecaprenyl diphospho-N-acetyl-alpha-D-muramoyl-L-alanyl-D-glutamyl-meso-2,6-diaminopimeloyl-D-alanyl-D-alanine <=> di-trans,octa-cis-undecaprenyl phosphate + UDP-N-acetyl-alpha-D-muramoyl-L-alanyl-gamma-D-glutamyl-meso-2,6-diaminopimeloyl-D-alanyl-D-alanine [generic compartment 1]. Genes: mraY
- molybdenum cofactor guanylyltransferase: GTP + Mo-molybdopterin + H(+) <=> diphosphate + Mo-molybdopterin guanine dinucleotide [generic compartment 1]. Genes: mobA
- adenosylcobinamide-GDP ribazoletransferase: GMP + adenosylcobalamin 5'-phosphate + H(+) <=> alpha-ribazole 5'-phosphate + adenosylcob(III)inamide-GDP [generic compartment 1]. Genes: cobV
- UTP--glucose-1-phosphate uridylyltransferase: UTP + alpha-D-glucose 1-phosphate + H(+) <=> diphosphate + UDP-alpha-D-glucose [generic compartment 1]. Genes: galU
- adenosylcobinamide-GDP ribazoletransferase: GMP + adenosylcob(III)alamin + H(+) <=> adenosylcob(III)inamide-GDP + alpha-ribazole [generic compartment 1]. Genes: cobV
- adenosylcobinamide kinase: GDP + adenosylcob(III)inamide phosphate + H(+) <=> GTP + adenosylcob(III)inamide [generic compartment 1]. Genes: cobP
- adenosylcobinamide-phosphate guanylyltransferase: GTP + adenosylcob(III)inamide phosphate + H(+) <=> diphosphate + adenosylcob(III)inamide-GDP [generic compartment 1]. Genes: cobP
- adenosylcobinamide kinase: ADP + adenosylcob(III)inamide phosphate + H(+) <=> adenosylcob(III)inamide + ATP [generic compartment 1]. Genes: cobP
- glucokinase: ADP + D-glucose 6-phosphate + H(+) <=> D-glucose + ATP [generic compartment 1]. Genes: glk
- D-glycero-beta-D-manno-heptose 1-phosphate adenylyltransferase: ADP-D-glycero-beta-D-manno-heptose + diphosphate <=> D-glycero-beta-D-manno-heptose 1-phosphate + ATP + H(+) [generic compartment 1]. Genes: rfaE
- acetylglutamate kinase: ADP + N-acetyl-L-glutamyl 5-phosphate <=> ATP + N-acetyl-L-glutamate [generic compartment 1]. Genes: argB
- aspartate kinase: ADP + 4-phospho-L-aspartate <=> L-aspartate + ATP [generic compartment 1]. Genes: lysC
- tetraacyldisaccharide 4'-kinase: ADP + a lipid IVA <=> a lipid A disaccharide + ATP [generic compartment 1]. Genes: lpxK
- lipopolysaccharide core heptose(I) kinase: ADP + an L-alpha-D-Hep-(1->3)-4-O-phospho-L-alpha-D-Hep-(1->5)-[alpha-Kdo-(2->4)]-alpha-Kdo-(2->6)-lipid A <=> ATP + an L-alpha-D-Hep-(1->3)-L-alpha-D-Hep-(1->5)-[alpha-Kdo-(2->4)]-alpha-Kdo-(2->6)-lipid A [generic compartment 1]. Genes: waaP
- acetate kinase: ADP + acetyl phosphate <=> ATP + acetate [generic compartment 1]. Genes: ackA
- adenylate kinase: 2 ADP <=> AMP + ATP [generic compartment 1]. Genes: adk
- (d)CMP kinase: ADP + dCDP <=> ATP + dCMP [generic compartment 1]. Genes: cmk
- dTMP kinase: ADP + dTDP <=> ATP + dTMP [generic compartment 1]. Genes: tmk

Group: Transferases: transferring phosphorus-containing groups (EC 2.7)
